7-cyano-7-deazaguanine biosynthesis in Thiogranum longum

Class: Purine metabolism. Proteins placed by automatic annotation (unreviewed entries).

Member: 6-carboxytetrahydropterin synthase (EC 4.1.2.50). Genes: DFR30_0674 (A0A4R1H6R3)
  7,8-dihydroneopterin 3'-triphosphate + H2O = 6-carboxy-5,6,7,8-tetrahydropterin + triphosphate + acetaldehyde + 2 H(+) [RHEA:27966]
Member: 7-carboxy-7-deazaguanine synthase (EC 4.3.99.3). Genes: queE (DFR30_0614, A0A4R1HB16)
  6-carboxy-5,6,7,8-tetrahydropterin + H(+) = 7-carboxy-7-carbaguanine + NH4(+) [RHEA:27974]
Member: 7-cyano-7-deazaguanine synthase (EC 6.3.4.20). Genes: queC (DFR30_0615, A0A4V6NDA6)
  7-carboxy-7-carbaguanine + NH4(+) + 2 ATP = 7-cyano-7-carbaguanine + 2 AMP + 2 diphosphate + 2 H(+) [RHEA:27982]
